Protein glycosylation in Pomacea canaliculata

Class: Protein modification. Proteins placed by automatic annotation (unreviewed entries).

Member: alpha-1,3-mannosyl-glycoprotein 2-beta-N-acetylglucosaminyltransferase (EC 2.4.1.101). Genes: C0Q70_03505 (A0A2T7PT03)
  N(4)-(alpha-D-Man-(1->3)-[alpha-D-Man-(1->3)-[alpha-D-Man-(1->6)]-alpha-D-Man-(1->6)]-beta-D-Man-(1->4)-beta-D-GlcNAc-(1->4)-beta-D-GlcNAc)-L-asparaginyl-[protein] (N-glucan mannose isomer 5A1,2) + UDP-N-acetyl-alpha-D-glucosamine = N(4)-{beta-D-GlcNAc-(1->2)-alpha-D-Man-(1->3)-[alpha-D-Man-(1->3)-[alpha-D-Man-(1->6)]-alpha-D-Man-(1->6)]-beta-D-Man-(1->4)-beta-D-GlcNAc-(1->4)-beta-D-GlcNAc}-L-asparaginyl-[protein] + UDP + H(+) [RHEA:11456]
Member: alpha-1,6-mannosyl-glycoprotein 2-beta-N-acetylglucosaminyltransferase (EC 2.4.1.143). Genes: C0Q70_09718 (A0A2T7PAL7), C0Q70_06751 (A0A2T7PD58), C0Q70_06753 (A0A2T7PD62)
  an N(4)-{beta-D-GlcNAc-(1->2)-alpha-D-Man-(1->3)-[alpha-D-Man-(1->6)]-beta-D-Man-(1->4)-beta-D-GlcNAc-(1->4)-beta-D-GlcNAc}-L-asparaginyl-[protein] + UDP-N-acetyl-alpha-D-glucosamine = N(4)-{beta-D-GlcNAc-(1->2)-alpha-D-Man-(1->3)-[beta-D-GlcNAc-(1->2)-alpha-D-Man-(1->6)]-beta-D-Man-(1->4)-beta-D-GlcNAc-(1->4)-beta-D-GlcNAc}-L-asparaginyl-[protein] + UDP + H(+) [RHEA:12941]
Member: glycoprotein 6-alpha-L-fucosyltransferase (EC 2.4.1.68). Genes: C0Q70_13940 (A0A2T7NYL5)
  N(4)-{beta-D-GlcNAc-(1->2)-alpha-D-Man-(1->3)-[beta-D-GlcNAc-(1->2)-alpha-D-Man-(1->6)]-beta-D-Man-(1->4)-beta-D-GlcNAc-(1->4)-beta-D-GlcNAc}-L-asparaginyl-[protein] + GDP-beta-L-fucose = an N(4)-{beta-D-GlcNAc-(1->2)-alpha-D-Man-(1->3)-[beta-D-GlcNAc-(1->2)-alpha-D-Man-(1->6)]-beta-D-Man-(1->4)-beta-D-GlcNAc-(1->4)-[alpha-L-Fuc-(1->6)]-beta-D-GlcNAc}-L-asparaginyl-[protein] + GDP + H(+) [RHEA:12985]
Member: UDP-N-acetylglucosamine--dolichyl-phosphate N-acetylglucosaminephosphotransferase (EC 2.7.8.15). Genes: C0Q70_12803 (A0A2T7P2J1)
  a di-trans,poly-cis-dolichyl phosphate + UDP-N-acetyl-alpha-D-glucosamine = an N-acetyl-alpha-D-glucosaminyl-diphospho-di-trans,poly-cis-dolichol + UMP [RHEA:13289]
Member: biotin carboxylase (EC 6.3.4.14); acetyl-CoA carboxylase (EC 6.4.1.2). Genes: C0Q70_10704 (A0A2T7P3W9)
  N(6)-biotinyl-L-lysyl-[protein] + hydrogencarbonate + ATP = N(6)-carboxybiotinyl-L-lysyl-[protein] + ADP + phosphate + H(+) [RHEA:13501]
  hydrogencarbonate + acetyl-CoA + ATP = malonyl-CoA + ADP + phosphate + H(+) [RHEA:11308]
Member: dolichyldiphosphatase (EC 3.6.1.43). Genes: C0Q70_17428 (A0A2T7NKE2)
  a di-trans,poly-cis-dolichyl diphosphate + H2O = a di-trans,poly-cis-dolichyl phosphate + phosphate + H(+) [RHEA:14385]
Member: xylosylprotein 4-beta-galactosyltransferase (EC 2.4.1.133). Genes: C0Q70_10150 (A0A2T7PBT0)
  3-O-(beta-D-xylosyl)-L-seryl-[protein] + UDP-alpha-D-galactose = 3-O-(beta-D-galactosyl-(1->4)-beta-D-xylosyl)-L-seryl-[protein] + UDP + H(+) [RHEA:15297]
Member: alpha-1,6-mannosyl-glycoprotein 6-beta-N-acetylglucosaminyltransferase (EC 2.4.1.155). Genes: C0Q70_00719 (A0A2T7PXH7)
  N(4)-{beta-D-GlcNAc-(1->2)-[beta-D-GlcNAc-(1->4)]-alpha-D-Man-(1->3)-[beta-D-GlcNAc-(1->2)-alpha-D-Man-(1->6)]-beta-D-Man-(1->4)-beta-D-GlcNAc-(1->4)-beta-D-GlcNAc}-L-asparaginyl-[protein] + UDP-N-acetyl-alpha-D-glucosamine = N(4)-{beta-D-GlcNAc-(1->2)-[beta-D-GlcNAc-(1->4)]-alpha-D-Man-(1->3)-[beta-D-GlcNAc-(1->2)-[beta-D-GlcNAc-(1->6)]-alpha-D-Man-(1->6)]-beta-D-Man-(1->4)-beta-D-GlcNAc-(1->4)-beta-D-GlcNAc}-L-asparaginyl-[protein] + UDP + H(+) [RHEA:16921]
Member: dolichyl-phosphate-mannose--protein mannosyltransferase (EC 2.4.1.109). Genes: C0Q70_18175 (A0A2T7NMH4), C0Q70_13592 (A0A2T7NXM2)
  a di-trans,poly-cis-dolichyl beta-D-mannosyl phosphate + L-seryl-[protein] = 3-O-(alpha-D-mannosyl)-L-seryl-[protein] + a di-trans,poly-cis-dolichyl phosphate + H(+) [RHEA:17377]
  a di-trans,poly-cis-dolichyl beta-D-mannosyl phosphate + L-threonyl-[protein] = 3-O-(alpha-D-mannosyl)-L-threonyl-[protein] + a di-trans,poly-cis-dolichyl phosphate + H(+) [RHEA:53396]
Member: dolichyl-phosphate beta-D-mannosyltransferase (EC 2.4.1.83). Genes: C0Q70_19032 (A0A2T7NI68)
  a di-trans,poly-cis-dolichyl phosphate + GDP-alpha-D-mannose = a di-trans,poly-cis-dolichyl beta-D-mannosyl phosphate + GDP [RHEA:21184]
Member: dolichyl-diphosphooligosaccharide--protein glycotransferase (EC 2.4.99.18). Genes: C0Q70_07421 (A0A2T7PF01), C0Q70_03074 (A0A2T7PRP8)
  a di-trans,poly-cis-dolichyl diphosphooligosaccharide + L-asparaginyl-[protein] = N(4)-(oligosaccharide-(1->4)-N-acetyl-beta-D-glucosaminyl-(1->4)-N-acetyl-beta-D-glucosaminyl)-L-asparaginyl-[protein] + a di-trans,poly-cis-dolichyl diphosphate + H(+) [RHEA:22980]
Member: galactosylgalactosylxylosylprotein 3-beta-glucuronosyltransferase (EC 2.4.1.135). Genes: C0Q70_15827 (A0A2T7NVY5), C0Q70_15826 (A0A2T7NVZ6), C0Q70_15883 (A0A2T7NW32), C0Q70_15886 (A0A2T7NW51), C0Q70_15882 (A0A2T7NW53), C0Q70_13988 (A0A2T7NYR3)
  3-O-(beta-D-galactosyl-(1->3)-beta-D-galactosyl-(1->4)-beta-D-xylosyl)-L-seryl-[protein] + UDP-alpha-D-glucuronate = 3-O-(beta-D-GlcA-(1->3)-beta-D-Gal-(1->3)-beta-D-Gal-(1->4)-beta-D-Xyl)-L-seryl-[protein] + UDP + H(+) [RHEA:24168]
Member: GDP-Man:Man1GlcNAc2-PP-dolichol alpha-1,3-mannosyltransferase (EC 2.4.1.132); GDP-Man:Man2GlcNAc2-PP-dolichol alpha-1,6-mannosyltransferase (EC 2.4.1.257). Genes: C0Q70_16561 (A0A2T7NQ46)
  a beta-D-Man-(1->4)-beta-D-GlcNAc-(1->4)-alpha-D-GlcNAc-diphospho-di-trans,poly-cis-dolichol + GDP-alpha-D-mannose = an alpha-D-Man-(1->3)-beta-D-Man-(1->4)-beta-D-GlcNAc-(1->4)-alpha-D-GlcNAc-diphospho-di-trans,poly-cis-dolichol + GDP + H(+) [RHEA:29515]
  an alpha-D-Man-(1->3)-beta-D-Man-(1->4)-beta-D-GlcNAc-(1->4)-alpha-D-GlcNAc-diphospho-di-trans,poly-cis-dolichol + GDP-alpha-D-mannose = an alpha-D-Man-(1->3)-[alpha-D-Man-(1->6)]-beta-D-Man-(1->4)-beta-D-GlcNAc-(1->4)-alpha-D-GlcNAc-diphospho-di-trans,poly-cis-dolichol + GDP + H(+) [RHEA:29519]
Member: GDP-Man:Man3GlcNAc2-PP-dolichol alpha-1,2-mannosyltransferase (EC 2.4.1.131). Genes: C0Q70_06513 (A0A2T7PP83)
  an alpha-D-Man-(1->3)-[alpha-D-Man-(1->6)]-beta-D-Man-(1->4)-beta-D-GlcNAc-(1->4)-alpha-D-GlcNAc-diphospho-di-trans,poly-cis-dolichol + 2 GDP-alpha-D-mannose = an alpha-D-Man-(1->2)-alpha-D-Man-(1->2)-alpha-D-Man-(1->3)-[alpha-D-Man-(1->6)]-beta-D-Man-(1->4)-beta-D-GlcNAc-(1->4)-alpha-D-GlcNAc-diphospho-di-trans,poly-cis-dolichol + 2 GDP + 2 H(+) [RHEA:29523]
Member: dolichyl-P-Man:Man7GlcNAc2-PP-dolichol alpha-1,6-mannosyltransferase (EC 2.4.1.260). Genes: C0Q70_01891 (A0A2T7Q0R7)
  an alpha-D-Man-(1->2)-alpha-D-Man-(1->2)-alpha-D-Man-(1->3)-[alpha-D-Man-(1->2)-alpha-D-Man-(1->3)-alpha-D-Man-(1->6)]-beta-D-Man-(1->4)-beta-D-GlcNAc-(1->4)-alpha-D-GlcNAc-diphospho-di-trans,poly-cis-dolichol + a di-trans,poly-cis-dolichyl beta-D-mannosyl phosphate = an alpha-D-Man-(1->2)-alpha-D-Man-(1->2)-alpha-D-Man-(1->3)-[alpha-D-Man-(1->2)-alpha-D-Man-(1->3)-[alpha-D-Man-(1->6)]-alpha-D-Man-(1->6)]-beta-D-Man-(1->4)-beta-D-GlcNAc-(1->4)-alpha-D-GlcNAc-diphospho-di-trans,poly-cis-dolichol + a di-trans,poly-cis-dolichyl phosphate + H(+) [RHEA:29535]
Member: N-terminal L-serine N(alpha)-acetyltransferase NatD (EC 2.3.1.257). Genes: C0Q70_13645 (A0A2T7NXS2)
  N-terminal L-seryl-[histone H4] + acetyl-CoA = N-terminal N(alpha)-acetyl-L-seryl-[histone H4] + CoA + H(+) [RHEA:50596]
  N-terminal L-seryl-[histone H2A] + acetyl-CoA = N-terminal N(alpha)-acetyl-L-seryl-[histone H2A] + CoA + H(+) [RHEA:50600]
Member: polypeptide N-acetylgalactosaminyltransferase (EC 2.4.1.41). Genes: C0Q70_05970 (A0A2T7PMQ0)
  L-threonyl-[protein] + UDP-N-acetyl-alpha-D-galactosamine = a 3-O-[N-acetyl-alpha-D-galactosaminyl]-L-threonyl-[protein] + UDP + H(+) [RHEA:52424]
  L-seryl-[protein] + UDP-N-acetyl-alpha-D-galactosamine = a 3-O-[N-acetyl-alpha-D-galactosaminyl]-L-seryl-[protein] + UDP + H(+) [RHEA:23956]
Member. Genes: C0Q70_17016 (A0A2T7NRH2)
  3-O-(alpha-D-mannosyl)-L-threonyl-[protein] + UDP-N-acetyl-alpha-D-glucosamine = 3-O-(N-acetyl-beta-D-glucosaminyl-(1->2)-alpha-D-mannosyl)-L-threonyl-[protein] + UDP + H(+) [RHEA:54128]
Member. Genes: C0Q70_21003 (A0A2T7NBA5)
  N(4)-(alpha-D-Man-(1->2)-alpha-D-Man-(1->2)-alpha-D-Man-(1->3)-[alpha-D-Man-(1->2)-alpha-D-Man-(1->3)-[alpha-D-Man-(1->2)-alpha-D-Man-(1->6)]-alpha-D-Man-(1->6)]-beta-D-Man-(1->4)-beta-D-GlcNAc-(1->4)-beta-D-GlcNAc)-L-asparaginyl-[protein] (N-glucan mannose isomer 9A1,2,3B1,2,3) + UDP-alpha-D-glucose = N(4)-(alpha-D-Glc-(1->3)-alpha-D-Man-(1->2)-alpha-D-Man-(1->2)-alpha-D-Man-(1->3)-[alpha-D-Man-(1->2)-alpha-D-Man-(1->3)-[alpha-D-Man-(1->2)-alpha-D-Man-(1->6)]-alpha-D-Man-(1->6)]-beta-D-Man-(1->4)-beta-D-GlcNAc-(1->4)-beta-D-GlcNAc)-L-asparaginyl-[protein] + UDP + H(+) [RHEA:61304]
Member: peptide-O-fucosyltransferase (EC 2.4.1.221). Genes: C0Q70_17751 (A0A2T7NLA3), C0Q70_16272 (A0A2T7NPB6)
  L-seryl-[protein] + GDP-beta-L-fucose = 3-O-(alpha-L-fucosyl)-L-seryl-[protein] + GDP + H(+) [RHEA:63644]
  L-threonyl-[protein] + GDP-beta-L-fucose = 3-O-(alpha-L-fucosyl)-L-threonyl-[protein] + GDP + H(+) [RHEA:70491]
Other members. Genes: C0Q70_21167 (A0A2T7NBS8), C0Q70_21249 (A0A2T7NC06), C0Q70_21248 (A0A2T7NC08), C0Q70_21302 (A0A2T7NC47), C0Q70_21308 (A0A2T7NC50), C0Q70_21305 (A0A2T7NC51), C0Q70_21306 (A0A2T7NC53), C0Q70_21301 (A0A2T7NC56), C0Q70_21303 (A0A2T7NC57), C0Q70_21310 (A0A2T7NC64), C0Q70_21311 (A0A2T7NC67), C0Q70_21307 (A0A2T7NC74), C0Q70_21309 (A0A2T7NC75), C0Q70_21304 (A0A2T7NC88), C0Q70_21456 (A0A2T7NCK4), C0Q70_21639 (A0A2T7ND28), C0Q70_20030 (A0A2T7NEF4), C0Q70_20031 (A0A2T7NEI8), C0Q70_20082 (A0A2T7NEN9), C0Q70_20234 (A0A2T7NEY5), C0Q70_20470 (A0A2T7NFP3), C0Q70_20788 (A0A2T7NGJ4), C0Q70_18735 (A0A2T7NHC1), C0Q70_18732 (A0A2T7NHE7), C0Q70_18921 (A0A2T7NHV4), C0Q70_18160 (A0A2T7NME8), C0Q70_18159 (A0A2T7NMF4), C0Q70_18169 (A0A2T7NMG3), C0Q70_18168 (A0A2T7NMG7), C0Q70_18166 (A0A2T7NMH8), C0Q70_18309 (A0A2T7NMV2), C0Q70_14885 (A0A2T7NTC6), C0Q70_15078 (A0A2T7NTW2), C0Q70_15807 (A0A2T7NVW7), C0Q70_15806 (A0A2T7NVX6), C0Q70_13525 (A0A2T7NXH9), C0Q70_13644 (A0A2T7NXR7), C0Q70_14020 (A0A2T7NYV3), C0Q70_10981 (A0A2T7P4P5), C0Q70_10985 (A0A2T7P4R0), C0Q70_11285 (A0A2T7P5K9), C0Q70_08755 (A0A2T7P7V2), C0Q70_08807 (A0A2T7P837), C0Q70_08844 (A0A2T7P842), C0Q70_08976 (A0A2T7P8I1), C0Q70_09012 (A0A2T7P8K7), C0Q70_09005 (A0A2T7P8L0), C0Q70_09011 (A0A2T7P8L1), C0Q70_09030 (A0A2T7P8N0), C0Q70_09189 (A0A2T7P937), C0Q70_09188 (A0A2T7P940), C0Q70_09701 (A0A2T7PAH9), C0Q70_09824 (A0A2T7PAW6), C0Q70_10412 (A0A2T7PCI8), C0Q70_10413 (A0A2T7PCJ1), C0Q70_07197 (A0A2T7PED2), C0Q70_07201 (A0A2T7PED5), C0Q70_07198 (A0A2T7PED6), C0Q70_07199 (A0A2T7PEE2), C0Q70_07445 (A0A2T7PF16), C0Q70_07441 (A0A2T7PF19), C0Q70_07519 (A0A2T7PF89), C0Q70_07517 (A0A2T7PF90), C0Q70_07529 (A0A2T7PF96), C0Q70_07527 (A0A2T7PF99), C0Q70_07530 (A0A2T7PFA5), C0Q70_07526 (A0A2T7PFA6), C0Q70_07525 (A0A2T7PFB2), C0Q70_07518 (A0A2T7PFB5), C0Q70_07528 (A0A2T7PFC3), C0Q70_07531 (A0A2T7PFC4), C0Q70_07709 (A0A2T7PFR9), C0Q70_07708 (A0A2T7PFS4), C0Q70_07710 (A0A2T7PFS8), C0Q70_07829 (A0A2T7PG50), C0Q70_08189 (A0A2T7PH45), C0Q70_08316 (A0A2T7PHH4), C0Q70_08469 (A0A2T7PHX1), C0Q70_08468 (A0A2T7PHZ9), C0Q70_08586 (A0A2T7PIB3), C0Q70_04479 (A0A2T7PII1), C0Q70_05167 (A0A2T7PKE4), C0Q70_05168 (A0A2T7PKE5), C0Q70_05316 (A0A2T7PKX8), C0Q70_05630 (A0A2T7PLR2), C0Q70_05928 (A0A2T7PMK6), C0Q70_06087 (A0A2T7PN12), C0Q70_06157 (A0A2T7PNE4), C0Q70_02404 (A0A2T7PPU3), C0Q70_02719 (A0A2T7PQP5), C0Q70_03141 (A0A2T7PRW6), C0Q70_03201 (A0A2T7PS26), C0Q70_03542 (A0A2T7PT47), C0Q70_03580 (A0A2T7PT49), C0Q70_03861 (A0A2T7PTW6), C0Q70_03863 (A0A2T7PTW7), C0Q70_03860 (A0A2T7PU02), C0Q70_04036 (A0A2T7PUD8), C0Q70_04374 (A0A2T7PVC1), C0Q70_01441 (A0A2T7PZH5), C0Q70_02003 (A0A2T7Q129), C0Q70_02156 (A0A2T7Q1G9)
